A KEGG organism pathway
Organism: Parabacteroides goldsteinii (Prokaryotes > Bacteria > Bacteroidota > Parabacteroides)
Derived from the reference map by orthology, which does not show that the pathway is active here.

[Reaction sequence 1]
1. Propanoyl-CoA => (S)-Methylmalonyl-CoA. ATP + Propanoyl-CoA + HCO3- <=> ADP + Orthophosphate + (S)-Methylmalonyl-CoA (R01859, EC 6.4.1.3). Catalysed by propionyl-CoA carboxylase beta subunit: K6V26_08605, K6V26_19740.
2. (S)-Methylmalonyl-CoA <=> (R)-Methylmalonyl-CoA. (R)-Methylmalonyl-CoA <=> (S)-Methylmalonyl-CoA (R02765, EC 5.1.99.1). Catalysed by methylmalonyl-CoA/ethylmalonyl-CoA epimerase: mce (K6V26_03875).
3. (R)-Methylmalonyl-CoA <=> Succinyl-CoA (R00833, EC 5.4.99.2). Catalysed by methylmalonyl-CoA mutase: mutA (K6V26_27965), scpA (K6V26_27970).

[Further reactions]
  L-Leucine <=> 4-Methyl-2-oxopentanoate. L-Leucine + 2-Oxoglutarate <=> 4-Methyl-2-oxopentanoate + L-Glutamate (R01090, EC 2.6.1.42). Catalysed by branched-chain amino acid aminotransferase: K6V26_12685.
  4-Methyl-2-oxopentanoate + Thiamin diphosphate => 3-Methyl-1-hydroxybutyl-ThPP. 4-Methyl-2-oxopentanoate + Thiamin diphosphate <=> 3-Methyl-1-hydroxybutyl-ThPP + CO2 (R07601, EC 1.2.4.4). Catalysed by 2-oxoisovalerate dehydrogenase E1 component: K6V26_08100.
  3-Methyl-1-hydroxybutyl-ThPP + Enzyme N6-(lipoyl)lysine <=> [Dihydrolipoyllysine-residue (2-methylpropanoyl)transferase] S-(3-methylbutanoyl)dihydrolipoyllysine + Thiamin diphosphate (R07602, EC 1.2.4.4). Catalysed by 2-oxoisovalerate dehydrogenase E1 component: K6V26_08100.
  Enzyme N6-(dihydrolipoyl)lysine => Enzyme N6-(lipoyl)lysine. Enzyme N6-(dihydrolipoyl)lysine + NAD+ <=> Enzyme N6-(lipoyl)lysine + NADH + H+ (R07618, EC 1.8.1.4). Catalysed by dihydrolipoyl dehydrogenase: lpdA (K6V26_08115), lpdA (K6V26_22775).
  3-Methyl-2-oxobutanoic acid + Thiamin diphosphate => 2-Methyl-1-hydroxypropyl-ThPP. 3-Methyl-2-oxobutanoic acid + Thiamin diphosphate <=> 2-Methyl-1-hydroxypropyl-ThPP + CO2 (R07599, EC 1.2.4.4). Catalysed by 2-oxoisovalerate dehydrogenase E1 component: K6V26_08100.
  2-Methyl-1-hydroxypropyl-ThPP + Enzyme N6-(lipoyl)lysine <=> [Dihydrolipoyllysine-residue (2-methylpropanoyl)transferase] S-(2-methylpropanoyl)dihydrolipoyllysine + Thiamin diphosphate (R07600, EC 1.2.4.4). Catalysed by 2-oxoisovalerate dehydrogenase E1 component: K6V26_08100.
  (S)-3-Methyl-2-oxopentanoic acid + Thiamin diphosphate => 2-Methyl-1-hydroxybutyl-ThPP. (S)-3-Methyl-2-oxopentanoic acid + Thiamin diphosphate <=> 2-Methyl-1-hydroxybutyl-ThPP + CO2 (R07603, EC 1.2.4.4). Catalysed by 2-oxoisovalerate dehydrogenase E1 component: K6V26_08100.
  Enzyme N6-(lipoyl)lysine + 2-Methyl-1-hydroxybutyl-ThPP => [Dihydrolipoyllysine-residue (2-methylpropanoyl)transferase] S-(2-methylbutanoyl)dihydrolipoyllysine + Thiamin diphosphate. 2-Methyl-1-hydroxybutyl-ThPP + Enzyme N6-(lipoyl)lysine <=> [Dihydrolipoyllysine-residue (2-methylpropanoyl)transferase] S-(2-methylbutanoyl)dihydrolipoyllysine + Thiamin diphosphate (R07604, EC 1.2.4.4). Catalysed by 2-oxoisovalerate dehydrogenase E1 component: K6V26_08100.
  L-Valine <=> 3-Methyl-2-oxobutanoic acid. L-Valine + 2-Oxoglutarate <=> 3-Methyl-2-oxobutanoic acid + L-Glutamate (R01214, EC 2.6.1.42). Catalysed by branched-chain amino acid aminotransferase: K6V26_12685.
  L-Isoleucine <=> (S)-3-Methyl-2-oxopentanoic acid. L-Isoleucine + 2-Oxoglutarate <=> (S)-3-Methyl-2-oxopentanoic acid + L-Glutamate (R02199, EC 2.6.1.42). Catalysed by branched-chain amino acid aminotransferase: K6V26_12685.

The pathway described above: Valine, leucine and isoleucine degradation - Parabacteroides goldsteinii
KEGG pathway pgol00280
Class: Metabolism > Amino acid metabolism
